Organism: Saccharum spontaneum
Source: MapMan bin assignment (PLAZA 5.0)

Genes assigned to this bin (5):
Sspon.01G0014920-2B, Sspon.01G0014920-4D, Sspon.05G0030200-1B, Sspon.01G0014920-3C, Sspon.01G0014920-1A

MapMan bin: Photosynthesis > calvin cycle > ribulose-1,5-bisphosphat carboxylase/oxygenase (RuBisCo) activity > RuBisCo assembly > auxiliary co-chaperone (CPN10)
Identifier: 1.2.1.2.3
Parent bin: Photosynthesis > calvin cycle > ribulose-1,5-bisphosphat carboxylase/oxygenase (RuBisCo) activity > RuBisCo assembly
